Organism: Theobroma cacao
Source: PlantRegMap
Method: promoter scan with the factor's binding motif, no further support

Genes with the motif in their promoter (225):
Thecc1EG028818, Thecc1EG025763, Thecc1EG015225, Thecc1EG004591, Thecc1EG029830, Thecc1EG017355, Thecc1EG025489, Thecc1EG012200, Thecc1EG007696, Thecc1EG033707, Thecc1EG037721, Thecc1EG005787, Thecc1EG046231, Thecc1EG037160, Thecc1EG020424, Thecc1EG025525, Thecc1EG027315, Thecc1EG041346, Thecc1EG007506, Thecc1EG014303, Thecc1EG044771, Thecc1EG006190, Thecc1EG014801, Thecc1EG045329, Thecc1EG021808,
Thecc1EG034454, Thecc1EG025536, Thecc1EG045701, Thecc1EG025432, Thecc1EG021847, Thecc1EG043123, Thecc1EG019602, Thecc1EG018258, Thecc1EG004740, Thecc1EG020617, Thecc1EG025728, Thecc1EG017652, Thecc1EG012318, Thecc1EG023801, Thecc1EG044843, Thecc1EG037811, Thecc1EG010198, Thecc1EG006310, Thecc1EG035184, Thecc1EG022144, Thecc1EG035614, Thecc1EG025908, Thecc1EG003703, Thecc1EG033885, Thecc1EG017046,
Thecc1EG011453, Thecc1EG023404, Thecc1EG020610, Thecc1EG029692, Thecc1EG015020, Thecc1EG007216, Thecc1EG035175, Thecc1EG041460, Thecc1EG023669, Thecc1EG042880, Thecc1EG015054, Thecc1EG042282, Thecc1EG030335, Thecc1EG029287, Thecc1EG042495, Thecc1EG011981, Thecc1EG022156, Thecc1EG010980, Thecc1EG002430, Thecc1EG024566, Thecc1EG043740, Thecc1EG016565, Thecc1EG007229, Thecc1EG008258, Thecc1EG024871,
Thecc1EG036605, Thecc1EG005314, Thecc1EG031062, Thecc1EG016322, Thecc1EG005731, Thecc1EG020258, Thecc1EG019287, Thecc1EG000100, Thecc1EG029670, Thecc1EG004222, Thecc1EG032454, Thecc1EG011883, Thecc1EG008141, Thecc1EG026666, Thecc1EG014027, Thecc1EG031836, Thecc1EG006609, Thecc1EG039738, Thecc1EG032163, Thecc1EG041457, Thecc1EG004401, Thecc1EG038213, Thecc1EG045501, Thecc1EG020066, Thecc1EG004929,
Thecc1EG010872, Thecc1EG011083, Thecc1EG038960, Thecc1EG005044, Thecc1EG041481, Thecc1EG021348, Thecc1EG027229, Thecc1EG025615, Thecc1EG002878, Thecc1EG018496, Thecc1EG041052, Thecc1EG040590, Thecc1EG036672, Thecc1EG014008, Thecc1EG007072, Thecc1EG022738, Thecc1EG025692, Thecc1EG000704, Thecc1EG029910, Thecc1EG035997, Thecc1EG043234, Thecc1EG042677, Thecc1EG000523, Thecc1EG036784, Thecc1EG037021,
Thecc1EG025248, Thecc1EG046875, Thecc1EG001745, Thecc1EG031622, Thecc1EG007093, Thecc1EG018320, Thecc1EG046120, Thecc1EG034444, Thecc1EG034694, Thecc1EG020207, Thecc1EG010377, Thecc1EG038326, Thecc1EG042025, Thecc1EG019904, Thecc1EG012910, Thecc1EG007639, Thecc1EG028448, Thecc1EG029513, Thecc1EG032894, Thecc1EG016281, Thecc1EG037731, Thecc1EG001642, Thecc1EG044853, Thecc1EG040774, Thecc1EG008292,
Thecc1EG039169, Thecc1EG030069, Thecc1EG005267, Thecc1EG021112, Thecc1EG040592, Thecc1EG005727, Thecc1EG005712, Thecc1EG045504, Thecc1EG021773, Thecc1EG043026, Thecc1EG037286, Thecc1EG020675, Thecc1EG017510, Thecc1EG025537, Thecc1EG030602, Thecc1EG024834, Thecc1EG000241, Thecc1EG000630, Thecc1EG004840, Thecc1EG021349, Thecc1EG016572, Thecc1EG035253, Thecc1EG041480, Thecc1EG011882, Thecc1EG021170,
Thecc1EG037648, Thecc1EG038104, Thecc1EG037798, Thecc1EG031840, Thecc1EG017356, Thecc1EG014448, Thecc1EG027906, Thecc1EG037482, Thecc1EG017181, Thecc1EG042717, Thecc1EG024066, Thecc1EG024111, Thecc1EG036320, Thecc1EG037927, Thecc1EG018331, Thecc1EG028735, Thecc1EG014007, Thecc1EG041111, Thecc1EG033671, Thecc1EG021984, Thecc1EG011307, Thecc1EG032524, Thecc1EG042735, Thecc1EG016785, Thecc1EG018652,
Thecc1EG043763, Thecc1EG020331, Thecc1EG006544, Thecc1EG019187, Thecc1EG002336, Thecc1EG004302, Thecc1EG005729, Thecc1EG037467, Thecc1EG021813, Thecc1EG021944, Thecc1EG033518, Thecc1EG028991, Thecc1EG047092, Thecc1EG015557, Thecc1EG011115, Thecc1EG022659, Thecc1EG030237, Thecc1EG004643, Thecc1EG022143, Thecc1EG044523, Thecc1EG031300, Thecc1EG006905, Thecc1EG005467, Thecc1EG036678, Thecc1EG003711

Regulon: Thecc1EG022293 targets
